Taurine and hypotaurine metabolism - Pacificitalea manganoxidans
KEGG pathway cmag00430
Organism: Pacificitalea manganoxidans (Prokaryotes > Bacteria > Alphaproteobacteria > Pacificitalea)
Genes are placed on KEGG's reference pathway by orthology. The organism may not use every step.
Class: Metabolism > Metabolism of other amino acids

Reactions:
Taurine => 5-L-Glutamyl-taurine. (5-L-Glutamyl)-peptide + Taurine <=> Peptide + 5-L-Glutamyl-taurine (R01687, EC 2.3.2.2). Catalysed by gamma-glutamyltranspeptidase / glutathione hydrolase: CBW24_12160, CBW24_12655.
L-Alanine <=> Pyruvate. L-Alanine + NAD+ + H2O <=> Pyruvate + Ammonia + NADH + H+ (R00396, EC 1.4.1.1). Catalysed by alanine dehydrogenase: CBW24_15780.
